MapMan bin: Cell cycle organisation > cell cycle control > regulation > MuvB/DREAM regulatory complexes > component TCX5/6
Species: Pisum sativum
Database: MapMan bin assignment (PLAZA 5.0)
Identifier: 13.1.2.1.3
Parent bin: Cell cycle organisation > cell cycle control > regulation > MuvB/DREAM regulatory complexes

Genes assigned to this bin (3):
- Psat5g023480
- Psat1g043480
- Psat7g015200
